A KEGG organism pathway
Organism: Mergibacter septicus (Prokaryotes > Bacteria > other Gammaproteobacteria > Mergibacter)
Derived from the reference map by orthology, which does not show that the pathway is active here.
Only part of this genome's gene assignments is listed here.

Genes
  CEP49_00255: exodeoxyribonuclease III [K01142; EC 3.1.11.2]
  CEP49_02240: deoxyribonuclease IV [K01151; EC 3.1.21.2]
  CEP49_06910: DNA ligase (NAD(+)) LigA [K01972; EC 6.5.1.2]
  CEP49_08435: DNA polymerase I [K02335; EC 2.7.7.7]
  CEP49_06410: A/G-specific adenine glycosylase [K03575; EC 3.2.2.31]
  CEP49_04175: uracil-DNA glycosylase [K03648; EC 3.2.2.27]
  recJ (CEP49_08080): single-stranded-DNA-specific exonuclease [K07462; EC 3.1.-.-]
  CEP49_07680: DNA-formamidopyrimidine glycosylase [K10563; EC 3.2.2.23, 4.2.99.18]
  CEP49_02130: endonuclease III [K10773; EC 3.2.2.-, 4.2.99.18]

The pathway described above: Base excision repair - Mergibacter septicus
KEGG pathway msep03410
Class: Genetic Information Processing > Replication and repair
